Pentose phosphate pathway in Rubellimicrobium mesophilum DSM 19309

Class: Carbohydrate degradation. Proteins placed by automatic annotation (unreviewed entries).

Sub-pathway: D-ribose 5-phosphate from D-ribulose 5-phosphate (non-oxidative stage)
Step 1 of 1: ribose-5-phosphate isomerase (EC 5.3.1.6). Genes: rpiA (Rumeso_04835, A0A017HEC5)
  aldehydo-D-ribose 5-phosphate = D-ribulose 5-phosphate [RHEA:14657]

Sub-pathway: D-glyceraldehyde 3-phosphate and beta-D-fructose 6-phosphate from D-ribose 5-phosphate and D-xylulose 5-phosphate (non-oxidative stage)
Step 2 of 3: transaldolase (EC 2.2.1.2). Genes: tal (Rumeso_04489, A0A017HHB2)
  D-sedoheptulose 7-phosphate + D-glyceraldehyde 3-phosphate = D-erythrose 4-phosphate + beta-D-fructose 6-phosphate [RHEA:17053]

Sub-pathway: D-ribulose 5-phosphate from D-glucose 6-phosphate (oxidative stage)
Step 1 of 3: glucose-6-phosphate dehydrogenase (NADP(+)) (EC 1.1.1.49); glucose-6-phosphate dehydrogenase [NAD(P)(+)] (EC 1.1.1.363). Genes: zwf (Rumeso_01689, A0A017HQS0)
  D-glucose 6-phosphate + NADP(+) = 6-phospho-D-glucono-1,5-lactone + NADPH + H(+) [RHEA:15841]
Step 2 of 3: 6-phosphogluconolactonase (EC 3.1.1.31). Genes: pgl (Rumeso_01688, A0A017HQX6)
  6-phospho-D-glucono-1,5-lactone + H2O = 6-phospho-D-gluconate + H(+) [RHEA:12556]
Step 3 of 3: phosphogluconate dehydrogenase (NADP(+)-dependent, decarboxylating) (EC 1.1.1.44). Genes: Rumeso_00815 (A0A017HV77)
  6-phospho-D-gluconate + NADP(+) = D-ribulose 5-phosphate + CO2 + NADPH [RHEA:10116]
